(R)-mevalonate degradation in Mangrovimonas spongiae

Class: Metabolic intermediate metabolism. Proteins placed by automatic annotation (unreviewed entries).

Sub-pathway: (S)-3-hydroxy-3-methylglutaryl-CoA from (R)-mevalonate
Step 1 of 1: hydroxymethylglutaryl-CoA reductase (EC 1.1.1.88). Genes: EJA19_03395 (A0A428K684)
  (R)-mevalonate + 2 NAD(+) + CoA = (3S)-3-hydroxy-3-methylglutaryl-CoA + 2 NADH + 2 H(+) [RHEA:14833]
